Reactions with no subsystem in Aspergillus sclerotiicarbonarius CBS 121057 (part 1 of 2)
Subsystem of Aspergillus_sclerotiicarbonarius_cbs_121057_gca_003184635.Aspscle1-O--99.81223132091849 (zoey-rw/soil_microbe_GEMs), a genome-scale metabolic model of Aspergillus sclerotiicarbonarius CBS 121057. It holds 318 reactions and 94 genes.

1. ubiquinol:oxygen oxidoreductase (H+-transporting)(1.10.3.10|1.10.3.11), EC 7.1.1.3, 7.1.1.7
   dioxygen + 2 ubiquinol-6 => 2 H2O + 2 ubiquinone-6  (mitochondrion)
   KEGG R11335

2. (1.14.13.-)
   2-hexaprenyl-6-methoxyphenol + dioxygen => 2-Hexaprenyl-6-methoxy-1,4-benzoquinone + H2O  (mitochondrion)

3. Electron-transferring-flavoprotein:ubiquinone oxidoreductase (1.5.5.1)
   FADH2(2-) + ubiquinone-6 <=> FAD(3-) + H+ + ubiquinol-6  (mitochondrion)
   Genes: PYI05939
   KEGG R04433

4. ethanolamine N-methyltransferase (2.1.1.-)
   S-adenosyl-L-methionine zwitterion + N-methylethanolamine <=> N,N-dimethylethanolamine + S-adenosyl-L-homocysteine zwitterion + 2 H+  (cytosol)

5. L-Glutamine:D-alanine gamma-glutamyltransferase (2.3.2.14)
   D-alanine zwitterion + L-glutamine zwitterion <=> L-gamma-glutamyl-D-alaninate(1-) + ammonium  (cytosol)
   KEGG R01149

6. mannosyl transferase (2.4.1.-)
   dolichyl D-mannosyl phosphate + H+ => dolichyl phosphate + (1->4)-beta-D-mannan  (cytosol)

7. artificial
   6.1736 (1->4)-beta-D-mannan => mannan 1 g  (cytosol)

8. BIOMASS - artificial
   0.253 (1->3)-beta-D-glucan 1 g [cytosol] + 0.048 ash 1 g [cytosol] + 60 ATP(4-) [cytosol] + 0.01 chitin 1 g [cytosol] + 0.005 DNA 1 g [cytosol] + 0.1 glycogen 1 g [cytosol] + 60 H2O [cytosol] + 0.07 mannan 1 g [cytosol] + 0.04 phospholipid 1 g [cytosol] + 0.4 protein [cytosol] + 0.058 RNA 1 g [cytosol] + 0.001 sterol [endoplasmic reticulum] + 0.015 Trehalose 1 g [cytosol] + 0.0001 ferricytochrome c [cytosol] + 0.0001 ferrocytochrome c [cytosol] + 0.0001 retinoate [cytosol] + 0.0001 thiamine(+) triphosphate(4-) [cytosol] + 0.0001 riboflavin(1-) [cytosol] + 0.0001 biotinate [cytosol] + 0.0001 ubiquinone-6 [mitochondrion] + 0.0001 coenzyme A(4-) [cytosol] + 0.0001 (6S)-5,6,7,8-tetrahydrofolate [cytosol] => 60 ADP(3-) [cytosol] + biomass 1 gDCW [cytosol] + 60 H+ [cytosol] + 60 phosphate [cytosol]

9. (2.4.1.20)
   maltose + phosphate <=> alpha-D-glucose 1-phosphate(2-) + alpha-D-glucose  (cytosol)

10. dATP:D-glucose 6-phosphotransferase (2.7.1.1)
   dATP(4-) + alpha-D-glucose => dADP(3-) + alpha-D-glucose 6-phosphate(2-) + H+  (cytosol)
   Genes: PYI10549 or PYI00827
   KEGG R01139

11. sn-Glycerol-3-phosphate:D-glucose 6-phosphotransferase (2.7.1.142)
   alpha-D-glucose + sn-glycerol 3-phosphate(2-) <=> alpha-D-glucose 6-phosphate(2-) + glycerol  (cytosol)
   KEGG R00850

12. glycosidase (3.2.1.-)
   H2O + salicin <=> salicyl alcohol + alpha-D-glucose  (cytosol)

13. 3-Hydroxy-L-kynurenine:2-oxoglutarate aminotransferase (2.6.1.7) (?)
   2-oxoadipate(2-) + 3-hydroxy-L-kynurenine <=> 4-(2-amino-3-hydroxyphenyl)-2,4-dioxobutanoate + L-2-aminoadipate(1-)  (cytosol)
   Genes: PYI06441

14. nucleoside kinase (2.7.1.73)
   CTP(4-) + 2'-deoxycytidine => CDP(3-) + dCMP(2-) + H+  (cytosol)

15. nucleoside-phosphate kinase (2.7.4.4)
   CMP(2-) + dGTP(4-) <=> CDP(3-) + dGDP(3-)  (cytosol)

16. nucleoside-phosphate kinase (2.7.4.4)
   CTP(4-) + dCMP(2-) => CDP(3-) + dCDP(3-)  (cytosol)

17. nucleoside kinase (2.7.1.73)
   2'-deoxyguanosine + UTP(4-) <=> dGMP(2-) + H+ + UDP(3-)  (cytosol)

18. nucleoside-phosphate kinase (2.7.4.4)
   dATP(4-) + dGMP(2-) => dADP(3-) + dGDP(3-)  (cytosol)

19. nucleoside kinase (2.7.1.73)
   2'-deoxyadenosine + UTP(4-) <=> dAMP(2-) + H+ + UDP(3-)  (cytosol)

20. adenylate kinase (2.7.4.3)
   dAMP(2-) + dATP(4-) => 2 dADP(3-)  (cytosol)
   Genes: PYI04265

21. (2.7.8.-)
   CDP-diacylglycerol(2-) + phosphatidylglycerol(1-) => cardiolipin(2-) + CMP(2-) + H+  (mitochondrion)

22. artificial
   cardiolipin(2-) + 2 H+ => 1.3746 cardiolipin 1 g (monounsaturated)  (mitochondrion)

23. nucleoside-phosphate kinase (2.7.4.4)
   CMP(2-) + dGTP(4-) <=> CDP(3-) + dGDP(3-)  (mitochondrion)

24. ATP:CDP phosphotransferase (2.7.4.6)
   ATP(4-) + CDP(3-) <=> ADP(3-) + CTP(4-)  (mitochondrion)
   Genes: PYI12225

25. (7.2.2.19|7.1.2.2|7.1.2.1), EC 3.6.3.14
   ADP(3-) + 3 H+ + phosphate => ATP(4-) + H2O + 2 H+  (mitochondrion)
   Genes: PYI02864

26. ATP:adenosine 5'-phosphotransferase (2.7.1.20|2.7.1.74)
   adenosine + ATP(4-) <=> ADP(3-) + AMP(2-) + H+  (mitochondrion)
   Genes: PYI10009

27. ADP:thymidine 5'-phosphotransferase (2.7.1.118)
   ADP(3-) + thymidine => AMP(2-) + dTMP(2-) + H+  (mitochondrion)

28. AMP:thymidine 5'-phosphotransferase (2.7.1.114)
   AMP(2-) + thymidine <=> adenosine + dTMP(2-)  (mitochondrion)

29. purine-nucleoside phosphorylase (2.4.2.1)
   adenosine + phosphate <=> alpha-D-ribose 1-phosphate(2-) + adenine  (mitochondrion)
   Genes: PYI10903

30. Adenine aminohydrolase (3.5.4.2)
   adenine + H2O + H+ => hypoxanthine + ammonium  (mitochondrion)

31. Hypoxanthine:oxygen oxidoreductase (1.17.3.2)
   hypoxanthine + H2O + dioxygen => hydrogen peroxide + 9H-xanthine  (mitochondrion)
   Genes: PYI06449

32. Xanthine:oxygen oxidoreductase (1.17.3.2)
   H2O + dioxygen + 9H-xanthine => hydrogen peroxide + Urate C5H4N4O3 + 2 H+  (mitochondrion)
   Genes: PYI06449

33. urate:oxygen oxidoreductase (1.7.3.3)
   H2O + dioxygen + Urate C5H4N4O3 + 2 H+ => 5-hydroxyisouric acid + hydrogen peroxide  (mitochondrion)
   Genes: PYI10240

34. 5-hydroxyisourate amidohydrolase (3.5.2.17)
   5-hydroxyisouric acid + H2O => (S)-2-oxo-4-hydroxy-4-carboxy-5-ureidoimidazoline  (mitochondrion)
   Genes: PYI10155

35. 5-hydroxy-2-oxo-4-ureido-2.5-dihydro-1H-imidazole-5-carboxylate carboxy-lyase [(S)-allantoin-forming] (4.1.1.97)
   (S)-2-oxo-4-hydroxy-4-carboxy-5-ureidoimidazoline => allantoin + CO2  (mitochondrion)

36. (S)-allantoin amidohydrolase (3.5.2.5)
   allantoin + H2O => allantoate + H+  (mitochondrion)
   Genes: PYI03075

37. Allantoate amidinohydrolase (3.5.3.4)
   allantoate + H2O => (-)-ureidoglycolate + Urea  (mitochondrion)
   Genes: PYI10269

38. (S)-ureidoglycolate urea-lyase (glyoxylate-forming) (4.3.2.3)
   (-)-ureidoglycolate => glyoxylate + Urea  (mitochondrion)
   Genes: PYI10269

39. acetyl-CoA:glyoxylate C-acetyltransferase (thioester-hydrolysing. carboxymethyl-forming);L-Malate glyoxylate-lyase (CoA-acetylating) (2.3.3.9)
   acetyl-CoA(4-) + glyoxylate + H2O => coenzyme A(4-) + H+ + (S)-malate  (mitochondrion)
   Genes: PYI10707

40. Acetyl-CoA:carnitine O-acetyltransferase (2.3.1.7)
   acetyl-CoA(4-) + L-carnitine <=> O-acetyl-L-carnitine + coenzyme A(4-)  (mitochondrion)
   Genes: PYI08685
   KEGG R02396

41. (2.3.1.7)
   coenzyme A(4-) + O-propanoylcarnitine <=> L-carnitine + propionyl-CoA(4-)  (mitochondrion)
   Genes: PYI08685
   KEGG RXN-18367

42. propanoyl-CoA:formate C-propanoyltransferase (2.3.1.54)
   2-oxobutanoate + coenzyme A(4-) <=> formate + propionyl-CoA(4-)  (mitochondrion)

43. propanal:NAD+ oxidoreductase (CoA-propanoylating) (1.2.1.87)
   propanal + NAD(1-) + coenzyme A(4-) => propionyl-CoA(4-) + NADH(2-) + H+  (mitochondrion)

44. (1.14.13.-)
   2-hexaprenyl-6-methoxy-3-methyl-1,4-benzoquinone + H+ + NADH(2-) + dioxygen => 2-hexaprenyl-5-hydroxy-6-methoxy-3-methyl-1,4-benzoquinone + H2O + NAD(1-)  (mitochondrion)

45. mannitol:NAD+ 1-oxidoreductase (1.1.1.255)
   D-mannitol + NAD(1-) <=> D-mannose + H+ + NADH(2-)  (mitochondrion)

46. ATP:D-mannose 6-phosphotransferase (2.7.1.1)
   dATP(4-) + D-mannose => dADP(3-) + H+ + alpha-D-mannose 6-phosphate(2-)  (mitochondrion)
   Genes: PYI10549 or PYI00827

47. ATP:dADP phosphotransferase (2.7.4.6)
   ATP(4-) + dADP(3-) <=> ADP(3-) + dATP(4-)  (mitochondrion)
   Genes: PYI12225

48. ATP:3-phospho-D-glycerate 1-phosphotransferase (2.7.2.3)
   3-phosphonato-D-glyceroyl phosphate(4-) + ADP(3-) <=> 3-phosphonato-D-glycerate(3-) + ATP(4-)  (mitochondrion)
   Genes: PYI12603

49. D-phosphoglycerate 2.3-phosphomutase (5.4.2.11|5.4.2.12)
   3-phosphonato-D-glycerate(3-) <=> 2-phosphonato-D-glycerate(3-)  (mitochondrion)
   Genes: PYI07512

50. 2-phospho-D-glycerate hydro-lyase (phosphoenolpyruvate-forming) (4.2.1.11)
   2-phosphonato-D-glycerate(3-) <=> H2O + phosphonatoenolpyruvate  (mitochondrion)
   Genes: PYI04950

51. phosphoenolpyruvate:glycerone phosphotransferase (2.7.1.121)
   dihydroxyacetone + phosphonatoenolpyruvate => glycerone phosphate + pyruvate  (mitochondrion)

52. D-glyceraldehyde-3-phosphate aldose-ketose-isomerase (5.3.1.1)
   glycerone phosphate <=> D-glyceraldehyde 3-phosphate(2-)  (mitochondrion)
   Genes: PYI08166

53. D-glyceraldehyde-3-phosphate:NADP+ oxidoreductase (phosphorylating) (1.2.1.13|1.2.1.59)
   D-glyceraldehyde 3-phosphate(2-) + NADP(3-) + phosphate => 3-phosphonato-D-glyceroyl phosphate(4-) + H+ + NADPH(4-)  (mitochondrion)

54. (R)-Mevalonate:NADP+ oxidoreductase (CoA acylating) (1.1.1.34)
   2 H+ + (S)-3-hydroxy-3-methylglutaryl-CoA + 2 NADPH(4-) => (R)-mevalonate + coenzyme A(4-) + 2 NADP(3-)  (mitochondrion)
   Genes: PYI01956

55. acetyl-CoA:putrescine N-acetyltransferase (2.3.1.57)
   acetyl-CoA(4-) + putrescine <=> N-acetylputrescinium(1+) + coenzyme A(4-) + H+  (mitochondrion)

56. N-Acetylputrescine acetylhydrolase (3.5.1.62)
   N-acetylputrescinium(1+) + H2O <=> acetate + putrescine  (mitochondrion)

57. butanoyl-CoA:acetate CoA-transferase (2.8.3.8)
   acetyl-CoA(4-) + butyrate <=> acetate + butyryl-CoA(4-)  (mitochondrion)

58. acetoacetyl-CoA:acetate CoA-transferase (2.8.3.8)
   acetoacetate + acetyl-CoA(4-) <=> acetoacetyl-CoA(4-) + acetate  (mitochondrion)

59. Butanoyl-CoA:acetoacetate CoA-transferase (2.8.3.9)
   acetoacetate + butyryl-CoA(4-) <=> acetoacetyl-CoA(4-) + butyrate  (mitochondrion)

60. acetate CoA-transferase (2.8.3.8)
   acetate + octanoyl-CoA(4-) <=> acetyl-CoA(4-) + octanoate  (mitochondrion)

61. acetate CoA-transferase (2.8.3.8)
   acetate + dodecanoyl-CoA <=> acetyl-CoA(4-) + dodecanoate  (mitochondrion)

62. ATP:(R)-mevalonate 5-phosphotransferase (2.7.1.36)
   ATP(4-) + (R)-mevalonate => (R)-5-phosphonatomevalonate(3-) + ADP(3-) + H+  (mitochondrion)
   Genes: PYI06568

63. ATP:(R)-5-phosphomevalonate phosphotransferase (2.7.4.2)
   (R)-5-phosphonatomevalonate(3-) + ATP(4-) => (R)-5-diphosphonatomevalonate(4-) + ADP(3-)  (mitochondrion)
   Genes: PYI02878

64. ATP:(R)-5-diphosphomevalonate carboxy-lyase (adding ATP) (4.1.1.33)
   (R)-5-diphosphonatomevalonate(4-) + ATP(4-) => ADP(3-) + CO2 + isopentenyl diphosphate + phosphate  (mitochondrion)
   Genes: PYI06644

65. ATP:dGDP phosphotransferase (2.7.4.6)
   ATP(4-) + dGDP(3-) <=> ADP(3-) + dGTP(4-)  (mitochondrion)
   Genes: PYI12225

66. ATP:dUDP phosphotransferase (2.7.4.6)
   ATP(4-) + dUDP(3-) <=> ADP(3-) + dUTP(4-)  (mitochondrion)
   Genes: PYI12225

67. dUTP:uridine 5'-phosphotransferase (2.7.1.48)
   dUTP(4-) + uridine <=> dUDP(3-) + H+ + UMP(2-)  (mitochondrion)
   Genes: PYI01855

68. nucleoside-phosphate kinase (2.7.4.4)
   CTP(4-) + UMP(2-) => CDP(3-) + UDP(3-)  (mitochondrion)

69. CDP phosphohydrolase (3.6.1.5)
   CDP(3-) + H2O => CMP(2-) + H+ + phosphate  (mitochondrion)
   Genes: PYI08108

70. (2.7.1.40)
   H+ + phosphonatoenolpyruvate + UDP(3-) => pyruvate + UTP(4-)  (mitochondrion)
   Genes: PYI05767

71. (R)-2-hydroxyglutarate:pyruvate oxidoreductase [(R)-lactate-forming] (1.1.99.40)
   2-oxoglutarate + (R)-lactate <=> (R)-2-hydroxyglutarate + pyruvate  (mitochondrion)
   Genes: PYI00620
   KEGG R11593

72. For malate/oxaloacetate (1.1.99.40)
   2-oxoglutarate + (S)-malate <=> (R)-2-hydroxyglutarate + oxaloacetate(2-)  (mitochondrion)
   Genes: PYI00620

73. (R)-2-hydroxyglutarate:NAD+ 2-oxidireductase (1.1.1.399)
   (R)-2-hydroxyglutarate + NAD(1-) <=> 2-oxoglutarate + H+ + NADH(2-)  (mitochondrion)
   Genes: PYI10101

74. L-glutamate:NADP+ oxidoreductase (deaminating) (1.4.1.3|1.4.1.4|1.4.1.13)
   2-oxoglutarate + H+ + NADPH(4-) + ammonium => L-glutamate + H2O + NADP(3-)  (mitochondrion)
   Genes: PYI04251

75. L-tyrosine:2-oxoglutarate aminotransferase (2.6.1.1|2.6.1.5|2.6.1.9|2.6.1.57)
   3-(4-hydroxyphenyl)pyruvate + L-glutamate <=> 2-oxoglutarate + L-tyrosine zwitterion  (mitochondrion)
   Genes: PYI02437 or PYI03485 or PYI02172

76. L-Lysine:2-oxoglutarate 6-aminotransferase (2.6.1.36)
   2-oxoglutarate + L-lysinium <=> L-2-aminoadipate 6-semialdehyde + L-glutamate  (mitochondrion)

77. L-Lysine:pyruvate aminotransferase (2.6.1.71)
   L-lysinium + pyruvate <=> L-2-aminoadipate 6-semialdehyde + L-alanine zwitterion  (mitochondrion)

78. L-Alanine:3-oxopropanoate aminotransferase
   L-alanine zwitterion + malonate semialdehyde <=> beta-alanine zwitterion + pyruvate + H+  (mitochondrion)

79. (S)-Lactate:NAD+ oxidoreductase (1.1.1.27)
   (S)-lactate + NAD(1-) <=> H+ + NADH(2-) + pyruvate  (mitochondrion)
   Genes: PYI00874

80. (R)-Lactaldehyde:NAD+ oxidoreductase (1.1.1.78|1.1.1.79)
   methylglyoxal + H+ + NADH(2-) => (S)-lactaldehyde + NAD(1-)  (mitochondrion)
   Genes: PYI05858

81. Propane-1,2-diol:NAD+ oxidoreductase (1.1.1.77)
   Propane-1,2-dio + NAD(1-) <=> (S)-lactaldehyde + NADH(2-) + H+  (mitochondrion)

82. D-Glycerate:NAD+ 2-oxidoreductase (1.1.1.29)
   D-glycerate + NAD(1-) <=> 3-hydroxypyruvate + H+ + NADH(2-)  (mitochondrion)
   Genes: PYI11455

83. L-Serine:pyruvate aminotransferase (2.6.1.51)
   pyruvate + L-serine zwitterion <=> L-alanine zwitterion + 3-hydroxypyruvate  (mitochondrion)
   Genes: PYI01704

84. L-Alanine:glyoxylate aminotransferase (2.6.1.44)
   L-alanine zwitterion + glyoxylate => glycine zwitterion + pyruvate  (mitochondrion)
   Genes: PYI01704

85. glycine cleavage system (1.4.4.2|1.8.1.4|2.1.2.10)
   glycine zwitterion + NAD(1-) + (6S)-5,6,7,8-tetrahydrofolate <=> CO2 + (6R)-5,10-methylenetetrahydrofolate(2-) + NADH(2-) + ammonium  (mitochondrion)
   Genes: PYI08114

86. 5.10-methylenetetrahydrofolate:NAD+ oxidoreductase (1.5.1.15)
   (6R)-5,10-methylenetetrahydrofolate(2-) + NAD(1-) <=> (6R)-5,10-methenyltetrahydrofolate + NADH(2-)  (mitochondrion)
   Genes: PYI03878

87. D-Mannitol:NAD+ 2-oxidoreductase (1.1.1.67)
   D-mannitol + NAD(1-) <=> D-fructose + H+ + NADH(2-)  (mitochondrion)
   Genes: PYI09519

88. 5-methyltetrahydrofolate:NAD+ oxidoreductase (1.5.1.20)
   5-methyltetrahydrofolate(2-) + NAD(1-) <=> H+ + (6R)-5,10-methylenetetrahydrofolate(2-) + NADH(2-)  (mitochondrion)
   Genes: PYI12227

89. 5.6.7.8-tetrahydrofolate:NAD+ oxidoreductase (1.5.1.3)
   NAD(1-) + (6S)-5,6,7,8-tetrahydrofolate <=> dihydrofolate(2-) + H+ + NADH(2-)  (mitochondrion)
   Genes: PYI07069 or PYI01299

90. Complex I (7.1.1.2)
   5 H+ + NADH(2-) + ubiquinone-6 => 4 H+ + NAD(1-) + ubiquinol-6  (mitochondrion)
   KEGG R11945

91. (2R,3S)-3-isopropylmalate:NAD+ oxidoreductase (1.1.1.85)
   3-carboxy-2-hydroxy-4-methylpentanoate + NAD(1-) => 3-carboxy-4-methyl-2-oxopentanoate + H+ + NADH(2-)  (mitochondrion)
   Genes: PYI04201

92. spontaneous
   3-carboxy-4-methyl-2-oxopentanoate + H+ => 4-methyl-2-oxopentanoate + CO2  (mitochondrion)

93. S-Adenosyl-L-methionine:glycine N-methyltransferase (2.1.1.20)
   S-adenosyl-L-methionine zwitterion + glycine zwitterion <=> S-adenosyl-L-homocysteine zwitterion + 2 H+ + sarcosine zwitterion  (mitochondrion)

94. S-adenosyl-L-methionine:sarcosine N-methyltransferase (2.1.1.156|2.1.1.157|2.1.1.162)
   S-adenosyl-L-methionine zwitterion + sarcosine zwitterion <=> S-adenosyl-L-homocysteine zwitterion + N,N-dimethylglycine zwitterion + 2 H+  (mitochondrion)

95. S-Adenosyl-L-homocysteine hydrolase (3.3.1.1)
   S-adenosyl-L-homocysteine zwitterion + H2O + H+ <=> adenosine + L-homocysteine zwitterion  (mitochondrion)
   Genes: PYI03266

96. 5-Methyltetrahydrofolate:L-homocysteine S-methyltransferase (2.1.1.13)
   L-methionine zwitterion + (6S)-5,6,7,8-tetrahydrofolate <=> 5-methyltetrahydrofolate(2-) + L-homocysteine zwitterion  (mitochondrion)

97. Glycine:oxaloacetate aminotransferase (2.6.1.35)
   glycine zwitterion + oxaloacetate(2-) <=> L-aspartate + glyoxylate  (mitochondrion)

98. L-Aspartate:phenylpyruvate aminotransferase (2.6.1.70)
   L-aspartate + keto-phenylpyruvate <=> oxaloacetate(2-) + L-phenylalanine zwitterion  (mitochondrion)

99. L-phenylalanine:pyruvate aminotransferase (2.6.1.58)
   L-phenylalanine zwitterion + pyruvate <=> L-alanine zwitterion + keto-phenylpyruvate  (mitochondrion)

100. L-tyrosine:pyruvate aminotransferase (2.6.1.58)
   3-(4-hydroxyphenyl)pyruvate + L-alanine zwitterion <=> pyruvate + L-tyrosine zwitterion  (mitochondrion)

101. D-Methionine:pyruvate aminotransferase
   L-methionine zwitterion + pyruvate => 4-methylthio-2-oxobutanoate + L-alanine zwitterion  (mitochondrion)

102. L-Methionine:glyoxylate aminotransferase (2.6.1.73)
   glyoxylate + L-methionine zwitterion <=> 4-methylthio-2-oxobutanoate + glycine zwitterion  (mitochondrion)

103. Glycine:2-oxoglutarate aminotransferase (2.6.1.4)
   L-glutamate + glyoxylate <=> 2-oxoglutarate + glycine zwitterion  (mitochondrion)

104. L-2-aminoadipate:2-oxoglutarate aminotransferase (2.6.1.39)
   2-oxoadipate(2-) + L-glutamate <=> L-2-aminoadipate(1-) + 2-oxoglutarate  (mitochondrion)
   Genes: PYI08462

105. 3-Hydroxy-L-kynurenine:2-oxoglutarate aminotransferase (2.6.1.7) (?)
   2-oxoadipate(2-) + 3-hydroxy-L-kynurenine <=> 4-(2-amino-3-hydroxyphenyl)-2,4-dioxobutanoate + L-2-aminoadipate(1-)  (mitochondrion)
   Genes: PYI06441

106. 3-Hydroxy-L-kynurenine:2-oxoglutarate aminotransferase (2.6.1.7)
   2-oxoglutarate + 3-hydroxy-L-kynurenine <=> 4-(2-amino-3-hydroxyphenyl)-2,4-dioxobutanoate + L-glutamate  (mitochondrion)
   Genes: PYI06441

107. L-methionine:2-oxo-acid aminotransferase
   2-oxoglutarate + L-methionine zwitterion => 4-methylthio-2-oxobutanoate + L-glutamate  (mitochondrion)
   Genes: PYI08462

108. 4-aminobutanoate:glyoxylate aminotransferase (2.6.1.96)
   4-aminobutanoate + glyoxylate + H+ <=> glycine zwitterion + succinicate semialdehyde(1-)  (mitochondrion)

109. 4-aminobutanoate:pyruvate aminotransferase (2.6.1.96)
   L-alanine zwitterion + succinicate semialdehyde(1-) <=> 4-aminobutanoate + pyruvate + H+  (mitochondrion)

110. L-Arginine:4-aminobutanoate amidinotransferase (2.1.4.1)
   4-aminobutanoate + L-argininium + H+ <=> 4-guanidinobutanoic acid zwitterion + L-ornithinium(1+)  (mitochondrion)

111. nucleoside-phosphate kinase (2.7.4.4)
   AMP(2-) + dUTP(4-) => ADP(3-) + dUDP(3-)  (mitochondrion)

112. dGTP:uridine 5'-phosphotransferase (2.7.1.48)
   dGTP(4-) + uridine => dGDP(3-) + H+ + UMP(2-)  (mitochondrion)
   Genes: PYI01855

113. (2.5.1.-)
   isopentenyl diphosphate + all-trans-pentaprenyl diphosphate(3-) => all-trans-hexaprenyl diphosphate + diphosphate(3-)  (mitochondrion)

114. sedoheptulose-7-phosphate:D-glyceraldehyde-3-phosphate glycolaldehyde transferase (2.2.1.1)
   aldehydo-D-ribose 5-phosphate(2-) + D-xylulose 5-phosphate <=> sedoheptulose 7-phosphate(2-) + D-glyceraldehyde 3-phosphate(2-)  (mitochondrion)
   Genes: PYI06839

115. D-Fructose 6-phosphate:D-glyceraldehyde-3-phosphate glycolaldehyde transferase (2.2.1.1)
   D-erythrose 4-phosphate(2-) + D-xylulose 5-phosphate <=> beta-D-fructofuranose 6-phosphate(2-) + D-glyceraldehyde 3-phosphate(2-)  (mitochondrion)
   Genes: PYI06839

116. sedoheptulose-7-phosphate:D-glyceraldehyde-3-phosphate glyceronetransferase (2.2.1.2)
   D-glyceraldehyde 3-phosphate(2-) + sedoheptulose 7-phosphate(2-) <=> D-erythrose 4-phosphate(2-) + beta-D-fructofuranose 6-phosphate(2-)  (mitochondrion)
   Genes: PYI04702 or PYI06148

117. glucose-6-phosphatase (3.1.3.9|3.1.3.23)
   beta-D-fructofuranose 6-phosphate(2-) + H2O => D-fructose + phosphate  (mitochondrion)

118. Fructose-6-phosphate aldolase (4.1.2.13)
   beta-D-fructofuranose 6-phosphate(2-) <=> dihydroxyacetone + D-glyceraldehyde 3-phosphate(2-)  (mitochondrion)

119. D-mannose-6-phosphate aldose-ketose-isomerase (5.3.1.8)
   beta-D-fructofuranose 6-phosphate(2-) <=> alpha-D-mannose 6-phosphate(2-)  (mitochondrion)
   Genes: PYI06860

120. Urea amidohydrolase (3.5.1.5)
   Urea + H2O + 2 H+ => CO2 + 2 ammonium  (mitochondrion)
   Genes: PYI05026

121. D-Ribose 1.5-phosphomutase (5.4.2.2|5.4.2.7)
   alpha-D-ribose 1-phosphate(2-) <=> aldehydo-D-ribose 5-phosphate(2-)  (mitochondrion)
   Genes: PYI07277

122. D-ribose-5-phosphate aldose-ketose-isomerase (5.3.1.6)
   D-ribulose 5-phosphate <=> aldehydo-D-ribose 5-phosphate(2-)  (mitochondrion)
   Genes: PYI11533

123. acetate CoA-transferase (2.8.3.8)
   acetate + dodecanoyl-CoA <=> acetyl-CoA(4-) + dodecanoate  (cytosol)
   KEGG R00393

124. Acetyl-CoA:carnitine O-acetyltransferase (2.3.1.7)
   acetyl-CoA(4-) + L-carnitine <=> O-acetyl-L-carnitine + coenzyme A(4-)  (cytosol)
   Genes: PYI08685
   KEGG R02396

125. octanal:NAD+ oxidoreductase (1.2.1.87|1.2.1.10)
   octanal + NAD(1-) + coenzyme A(4-) => octanoyl-CoA(4-) + NADH(2-) + H+  (cytosol)

126. alcohol dehydrogenase (1.1.1.-)
   butanal + H+ + NADH(2-) <=> butan-1-ol + NAD(1-)  (cytosol)

127. 1-Octanol:NAD+ oxidoreductase (1.1.1.1|1.1.1.73)
   octanal + H+ + NADH(2-) <=> octan-1-ol + NAD(1-)  (cytosol)
   Genes: PYI00594
   KEGG R02878

128. Alditol:NAD+ 1-oxidoreductase (1.1.1.21)
   NAD(1-) + L-threitol <=> L-erythrulose + H+ + NADH(2-)  (cytosol)
   KEGG R02819

129. ATP:D-erythrulose 4-phosphotransferase, EC 2.7.1.210
   ATP(4-) + L-erythrulose => ADP(3-) + D-erythrulose 4-phosphate(2-) + H+  (cytosol)
   KEGG R11461

130. phosphoketolase on erythrulose 4-phosphate (4.1.2.22)
   D-erythrulose 4-phosphate(2-) <=> glycerone phosphate + formaldehyde  (cytosol)
   Genes: PYI10212 or PYI03255

131. aldehyde dehydrogenase (1.1.1.256)
   3-methylthiopropanal + H2O + NAD(1-) <=> 2 H+ + 3-(methylthio)propionate + NADH(2-)  (cytosol)

132. aldehyde dehydrogenase (1.1.1.265)
   2-Methylbutanal + H2O + NAD(1-) <=> 2-methylbutyrate + 2 H+ + NADH(2-)  (cytosol)

133. aldehyde dehydrogenase (1.1.1.265)
   3-methylbutanal + H2O + NAD(1-) <=> 3-methylbutanoate + 2 H+ + NADH(2-)  (cytosol)

134. (1.1.1.265)
   isoamylol + NAD(1-) <=> 2-Methylbutanal + H+ + NADH(2-)  (cytosol)

135. (R)-2-hydroxyglutarate:NAD+ 2-oxidireductase (1.1.1.399)
   (R)-2-hydroxyglutarate + NAD(1-) <=> 2-oxoglutarate + H+ + NADH(2-)  (cytosol)
   Genes: PYI10101
   KEGG R11337

136. For malate/oxaloacetate (1.1.99.40)
   2-oxoglutarate + (S)-malate <=> (R)-2-hydroxyglutarate + oxaloacetate(2-)  (cytosol)
   Genes: PYI00620

137. (R)-2-hydroxyglutarate:pyruvate oxidoreductase [(R)-lactate-forming] (1.1.99.40)
   2-oxoglutarate + (R)-lactate <=> (R)-2-hydroxyglutarate + pyruvate  (cytosol)
   Genes: PYI00620
   KEGG R11593

138. D-Methionine:pyruvate aminotransferase, EC 2.6.1.41
   L-methionine zwitterion + pyruvate => 4-methylthio-2-oxobutanoate + L-alanine zwitterion  (cytosol)
   KEGG R03001

139. L-Methionine:glyoxylate aminotransferase (2.6.1.73)
   glyoxylate + L-methionine zwitterion <=> 4-methylthio-2-oxobutanoate + glycine zwitterion  (cytosol)
   KEGG R00652

140. Glycine:oxaloacetate aminotransferase (2.6.1.35)
   glycine zwitterion + oxaloacetate(2-) <=> L-aspartate + glyoxylate  (cytosol)
   KEGG R00373

141. L-Aspartate:phenylpyruvate aminotransferase (2.6.1.70)
   L-aspartate + keto-phenylpyruvate <=> oxaloacetate(2-) + L-phenylalanine zwitterion  (cytosol)
   KEGG R00695

142. L-Kynurenine:glyoxylote aminotransferase (cyclizing) (2.6.1.63)
   L-kynurenine + glyoxylate <=> 4-(2-aminophenyl)-2,4-dioxobutanoate + glycine zwitterion  (cytosol)
   KEGG R01957

143. 4-aminobutanoate:glyoxylate aminotransferase (2.6.1.96)
   4-aminobutanoate + glyoxylate + H+ <=> glycine zwitterion + succinicate semialdehyde(1-)  (cytosol)
   KEGG R10179

144. L-Leucine:2-oxoglutarate aminotransferase (2.6.1.6|2.6.1.42|2.6.1.67)
   4-methyl-2-oxopentanoate + L-glutamate <=> 2-oxoglutarate + L-leucine zwitterion  (cytosol)
   Genes: PYI10229 or PYI10368

145. D-threitol:NAD+ oxidoreductase (1.1.1.403)
   NAD(1-) + D-threitol <=> D-erythrulose + H+ + NADH(2-)  (cytosol)
   KEGG R02819

146. D-Erythrose isomerase (5.3.1.34)
   D-erythrulose <=> D-erythrose  (cytosol)
   KEGG R11333

147. dihydrofolate:NAD+ oxidoreductase (1.5.1.3)
   dihydrofolate(2-) + NAD(1-) <=> folate(2-) + H+ + NADH(2-)  (cytosol)
   Genes: PYI07069 or PYI01299

148. dihydrofolate:NADP+ oxidoreductase (1.5.1.3)
   folate(2-) + H+ + NADPH(4-) => dihydrofolate(2-) + NADP(3-)  (cytosol)
   Genes: PYI07069 or PYI01299

149. L-Tryptophan:NADP+ oxidoreductase (deaminating) (1.4.1.19)
   H2O + NADP(3-) + L-tryptophan zwitterion => H+ + 3-(indol-3-yl)pyruvate + NADPH(4-) + ammonium  (cytosol)
   KEGG R00676

150. L-serine:NAD+ oxidoreductase (deaminating) (1.4.1.7)
   H2O + NADP(3-) + L-serine zwitterion => H+ + 3-hydroxypyruvate + NADPH(4-) + ammonium  (cytosol)
   KEGG R00581

151. L-glutamate gamma-semialdehyde:NAD+ oxidoreductase (1.2.1.88)
   L-glutamic 5-semialdehyde zwitterion + H2O + NAD(1-) => L-glutamate + 2 H+ + NADH(2-)  (cytosol)
   Genes: PYI05435

152. acetate CoA-transferase (2.8.3.8)
   acetate + octanoyl-CoA(4-) <=> acetyl-CoA(4-) + octanoate  (cytosol)
   KEGG R00393

153. (2.3.1.7)
   L-carnitine + propionyl-CoA(4-) <=> coenzyme A(4-) + O-propanoylcarnitine  (cytosol)
   Genes: PYI08685
   KEGG RXN-18367

154. Acetoacetate:CoA ligase (AMP-forming) (6.2.1.16)
   acetoacetate + ATP(4-) + coenzyme A(4-) => acetoacetyl-CoA(4-) + AMP(2-) + diphosphate(3-)  (cytosol)
   Genes: PYI08602

155. AMP:thymidine 5'-phosphotransferase (2.7.1.114)
   AMP(2-) + thymidine <=> adenosine + dTMP(2-)  (cytosol)
   KEGG R01571

156. purine-nucleoside phosphorylase (2.4.2.1)
   adenosine + phosphate <=> adenine + alpha-D-ribose 1-phosphate(2-)  (cytosol)
   Genes: PYI10903
   KEGG R08368

157. 2.7.1.143
   guanosine + diphosphate(3-) <=> GMP(2-) + H+ + phosphate  (cytosol)

158. nucleoside-phosphate kinase (2.7.4.4)
   dATP(4-) + GMP(2-) => dADP(3-) + GDP(3-)  (cytosol)

159. diphosphate:L-serine O-phosphotransferase (2.7.1.80)
   diphosphate(3-) + L-serine zwitterion <=> H+ + phosphate + O-phosphonato-L-serine  (cytosol)
   KEGG R00584

160. uracil phosphoribosyltransferas (3.2.2.-)
   H2O + UMP(2-) => aldehydo-D-ribose 5-phosphate(2-) + uracil  (cytosol)

161. pseudouridine-5'-phosphate phosphohydrolase (3.1.3.96)
   pseudouridine 5'-phosphate(2-) + H2O => pseudouridine + phosphate  (cytosol)
   Genes: PYI11519
   KEGG R11180

162. sn-Glycero-3-phosphocholine cholinephosphohydrolase (3.1.4.38)
   sn-glycero-3-phosphocholine + H2O => choline phosphate(1-) + glycerol + H+  (cytosol)
   KEGG R02591

163. CDP-choline phosphohydrolase (3.6.1.53)
   CDP-choline(1-) + H2O => choline phosphate(1-) + CMP(2-) + 2 H+  (cytosol)
   KEGG R09538